A KEGG organism pathway
Organism: Podarcis muralis (common wall lizard) (Eukaryotes > Animals > Reptiles > Squamata)
Projected from a reference pathway through KEGG orthologs, so not all of it need apply to this organism.

Genes:
- CDC34 (114588419): LOW QUALITY PROTEIN: ubiquitin-conjugating enzyme E2 R1 [K02207; EC 2.3.2.23]
- UBE2R2 (114606164): ubiquitin-conjugating enzyme E2 R2 [K02207; EC 2.3.2.23]
- UBA52 (114588493): ubiquitin-large subunit ribosomal protein L40e [K02927]
- RPS27A (114594880): ubiquitin-small subunit ribosomal protein S27Ae [K02977]
- SKP1 (114591269): S-phase kinase-associated protein 1 [K03094]
- 114604549: S-phase kinase-associated protein 1 [K03094]
- TRAF6 (114600173): TNF receptor-associated factor 6 [K03175; EC 2.3.2.27]
- UBA1 (114587820): ubiquitin-like modifier-activating enzyme 1 [K03178; EC 6.2.1.45]
- UBA7 (114591490): ubiquitin-like modifier-activating enzyme 7 [K03178; EC 6.2.1.45]
- CUL1 (114607913): cullin-1 [K03347]
- 114589757: LOW QUALITY PROTEIN: anaphase-promoting complex subunit 1-like [K03348]
- ANAPC1 (114594793): anaphase-promoting complex subunit 1 isoform X1 [K03348]
- ANAPC2 (114606621): anaphase-promoting complex subunit 2 [K03349]
- CDC27 (114581591): cell division cycle protein 27 homolog isoform X1 [K03350]
- ANAPC4 (114603935): anaphase-promoting complex subunit 4 isoform X1 [K03351]
- 114586347: anaphase-promoting complex subunit 5-like [K03352]
- ANAPC5 (114586410): anaphase-promoting complex subunit 5 [K03352]
- CDC16 (114596439): cell division cycle protein 16 homolog isoform X1 [K03353]
- ANAPC7 (114586152): anaphase-promoting complex subunit 7 isoform X1 [K03354]
- CDC23 (114591471): cell division cycle protein 23 homolog [K03355]
- ANAPC10 (114604221): anaphase-promoting complex subunit 10 [K03357]
- ANAPC11 (114589539): anaphase-promoting complex subunit 11 [K03358]
- CDC26 (114588955): anaphase-promoting complex subunit CDC26 [K03359]
- FBXW11 (114593637): F-box/WD repeat-containing protein 11 isoform X1 [K03362]
- BTRC (114597556): F-box/WD repeat-containing protein 1A isoform X1 [K03362]
- CDC20 (114599143): cell division cycle protein 20 homolog isoform X1 [K03363]
- FZR1 (114588400): fizzy-related protein homolog [K03364]
- RBX1 (114605459): E3 ubiquitin-protein ligase RBX1 [K03868; EC 2.3.2.32]
- CUL3 (114597801): cullin-3 isoform X1 [K03869]
- CUL2 (114607813): cullin 2 [K03870]
- VHL (114591793): von Hippel-Lindau disease tumor supressor [K03871]
- ELOC (114600505): elongin-C [K03872]
- ELOB (114581438): elongin-B [K03873]
- MAP3K1 (114606892): mitogen-activated protein kinase kinase kinase 1 isoform X1 [K04416; EC 2.7.11.25]
- SIAH1 (114602240): E3 ubiquitin-protein ligase SIAH1 isoform X1 [K04506; EC 2.3.2.27]
- UBE2L3 (114586189): ubiquitin-conjugating enzyme E2 L3 [K04552; EC 2.3.2.23]
- UBE2L6 (114601320): ubiquitin\/ISG15-conjugating enzyme E2 L6 [K04552; EC 2.3.2.23]
- UBE2J2 (114581989): LOW QUALITY PROTEIN: ubiquitin-conjugating enzyme E2 J2 [K04554; EC 2.3.2.23]
- UBE2G2 (114597699): ubiquitin-conjugating enzyme E2 G2 isoform X1 [K04555; EC 2.3.2.23]
- PRKN (114594313): E3 ubiquitin-protein ligase parkin isoform X1 [K04556; EC 2.3.2.31]
- UBE2K (114603799): ubiquitin-conjugating enzyme E2 K isoform X1 [K04649; EC 2.3.2.23]
- SMURF1 (114583962): E3 ubiquitin-protein ligase SMURF1 isoform X1 [K04678; EC 2.3.2.26]
- SMURF2 (114587964): E3 ubiquitin-protein ligase SMURF2 isoform X1 [K04678; EC 2.3.2.26]
- SOCS1 (114584755): suppressor of cytokine signaling 1 [K04694]
- 114605567: suppressor of cytokine signaling 1 [K04694]
- SOCS3 (114589249): suppressor of cytokine signaling 3 [K04696]
- SOCS3 (114589254): suppressor of cytokine signaling 3 [K04696]
- PIAS1 (114583950): E3 SUMO-protein ligase PIAS1 [K04706; EC 2.3.2.-]
- CBL (114585772): E3 ubiquitin-protein ligase CBL isoform X1 [K04707; EC 2.3.2.27]
- XIAP (114589070): E3 ubiquitin-protein ligase XIAP [K04725; EC 2.3.2.27]
- WWP2 (114602059): NEDD4-like E3 ubiquitin-protein ligase WWP2 [K05630; EC 2.3.2.26]
- ITCH (114599512): E3 ubiquitin-protein ligase Itchy homolog isoform X1 [K05632; EC 2.3.2.26]
- WWP1 (114600452): NEDD4-like E3 ubiquitin-protein ligase WWP1 isoform X1 [K05633; EC 2.3.2.26]
- MDM2 (114605045): E3 ubiquitin-protein ligase Mdm2 [K06643; EC 2.3.2.27]
- UBE2C (114599882): ubiquitin-conjugating enzyme E2 C [K06688; EC 2.3.2.23]
- UBE2D1 (114597265): ubiquitin-conjugating enzyme E2 D1 isoform X1 [K06689; EC 2.3.2.23]
- UBE2D2 (114601176): ubiquitin-conjugating enzyme E2 D2 isoform X1 [K06689; EC 2.3.2.23]
- UBE2D3 (114603896): ubiquitin-conjugating enzyme E2 D3 isoform X1 [K06689; EC 2.3.2.23]
- RHOBTB2 (114585365): Rho-related BTB domain-containing protein 1/2 [K07868]
- RHOBTB1 (114597160): Rho-related BTB domain-containing protein 1/2 [K07868]
- 114598052: Rho-related BTB domain-containing protein 1/2 [K07868]
- MID1 (114596297): E3 ubiquitin-protein ligase Midline-1 isoform X1 [K08285; EC 2.3.2.27]
- UBC (114585290): ubiquitin B/C [K08770]
- UBC (114587233): ubiquitin B/C [K08770]
- STUB1 (114584617): E3 ubiquitin-protein ligase CHIP [K09561; EC 2.3.2.27]
- FBXO2 (114602432): F-box protein 2 [K10099]
- DDB2 (114595784): DNA damage-binding protein 2 isoform X1 [K10140]
- COP1 (114598554): E3 ubiquitin-protein ligase COP1 isoform X1 [K10143; EC 2.3.2.27]
- RRP8 (114595143): ribosomal RNA-processing protein 8 isoform X1 [K10260]
- FBXW7 (114604618): F-box/WD repeat-containing protein 7 isoform X1 [K10260]
- FBXW8 (114586612): F-box and WD-40 domain protein 8 [K10264]
- KLHL13 (114589282): kelch-like protein 9/13 [K10447]
- 114589501: kelch-like protein 9/13 [K10447]
- KEAP1 (114587503): kelch-like protein 19 [K10456]
- ERCC8 (114606259): DNA excision repair protein ERCC-8 isoform X1 [K10570]
- DET1 (114584099): de-etiolated-1 [K10571]
- UBE2A (114588859): ubiquitin-conjugating enzyme E2 A [K10573; EC 2.3.2.23]
- UBE2B (114591272): ubiquitin-conjugating enzyme E2 B [K10574; EC 2.3.2.23]
- UBE2G1 (114585405): ubiquitin-conjugating enzyme E2 G1 [K10575; EC 2.3.2.23]
- UBE2H (114606045): ubiquitin-conjugating enzyme E2 H [K10576; EC 2.3.2.23]
- UBE2I (114584443): ubiquitin-conjugating enzyme E2 I [K10577]
- UBE2J1 (114593952): ubiquitin-conjugating enzyme E2 J1 [K10578; EC 2.3.2.23]
- UBE2M (114582406): NEDD8-conjugating enzyme Ubc12 [K10579; EC 2.3.2.34]
- UBE2N (114605860): ubiquitin-conjugating enzyme E2 N [K10580; EC 2.3.2.23]
- UBE2O (114590650): (E3-independent) E2 ubiquitin-conjugating enzyme isoform X1 [K10581; EC 2.3.2.24]
- UBE2Q1 (114586107): ubiquitin-conjugating enzyme E2 Q1 [K10582; EC 2.3.2.23]
- UBE2QL1 (114601061): ubiquitin-conjugating enzyme E2Q-like protein 1 [K10582; EC 2.3.2.23]
- UBE2Q2 (114603729): ubiquitin-conjugating enzyme E2 Q2 isoform X1 [K10582; EC 2.3.2.23]
- UBE2S (114582492): ubiquitin-conjugating enzyme E2 S [K10583; EC 2.3.2.23]
- UBE2U (114598894): ubiquitin-conjugating enzyme E2 U isoform X1 [K10584; EC 2.3.2.23]
- UBE2Z (114581746): ubiquitin-conjugating enzyme E2 Z [K10585; EC 2.3.2.23]
- BIRC6 (114594498): baculoviral IAP repeat-containing protein 6 isoform X1 [K10586; EC 2.3.2.23]
- UBE3A (114596359): ubiquitin-protein ligase E3A [K10587; EC 2.3.2.26]
- UBE3B (114583650): ubiquitin-protein ligase E3B isoform X1 [K10588; EC 2.3.2.26]
- UBE3C (114607888): ubiquitin-protein ligase E3C [K10589; EC 2.3.2.26]
- TRIP12 (114597824): LOW QUALITY PROTEIN: E3 ubiquitin-protein ligase TRIP12 [K10590; EC 2.3.2.26]
- NEDD4 (114584051): E3 ubiquitin-protein ligase NEDD4 isoform X1 [K10591; EC 2.3.2.26]
- HUWE1 (114587785): E3 ubiquitin-protein ligase HUWE1 isoform X1 [K10592; EC 2.3.2.26]
- UBR5 (114600352): E3 ubiquitin-protein ligase UBR5 isoform X1 [K10593; EC 2.3.2.26]
- HERC1 (114584438): LOW QUALITY PROTEIN: probable E3 ubiquitin-protein ligase HERC1 [K10594; EC 2.3.2.26]
- HERC2 (114596351): E3 ubiquitin-protein ligase HERC2 isoform X1 [K10595; EC 2.3.2.26]
- UBE4A (114585240): ubiquitin conjugation factor E4 A [K10596; EC 2.3.2.27]
- UBE4B (114602466): ubiquitin conjugation factor E4 B isoform X1 [K10597; EC 2.3.2.27]
- PPIL2 (114586235): LOW QUALITY PROTEIN: RING-type E3 ubiquitin-protein ligase PPIL2 [K10598; EC 5.2.1.8]
- PRPF19 (114600820): pre-mRNA-processing factor 19 [K10599; EC 2.3.2.27]
- UBOX5 (114604236): RING finger protein 37 isoform X1 [K10600; EC 2.3.2.27]
- SYVN1 (114586137): E3 ubiquitin-protein ligase synoviolin isoform X1 [K10601; EC 2.3.2.27]
- NHLRC1 (114600861): E3 ubiquitin-protein ligase NHLRC1 [K10602; EC 2.3.2.27]
- AIRE (114597666): autoimmune regulator [K10603]
- MGRN1 (114584236): E3 ubiquitin-protein ligase MGRN1 isoform X1 [K10604; EC 2.3.2.27]
- BRCA1 (114581534): breast cancer type 1 susceptibility protein isoform X1 [K10605; EC 2.3.2.27]
- FANCL (114594894): E3 ubiquitin-protein ligase FANCL isoform X1 [K10606; EC 2.3.2.27]
- TRIM32 (114588875): E3 ubiquitin-protein ligase TRIM32 [K10607; EC 2.3.2.27]
- TRIM37 (114585256): E3 ubiquitin-protein ligase TRIM37 isoform X1 [K10608; EC 2.3.2.27]
- CUL4B (114588799): cullin-4B isoform X1 [K10609]
- CUL4A (114596451): cullin-4A [K10609]
- DDB1 (114600733): DNA damage-binding protein 1 [K10610]
- RNF7 (114597832): RING-box protein 2 [K10611]
- CUL5 (114595685): cullin-5 [K10612]
- HERC3 (114603971): probable E3 ubiquitin-protein ligase HERC3 isoform X1 [K10614; EC 2.3.2.26]
- HERC4 (114597183): probable E3 ubiquitin-protein ligase HERC4 isoform X1 [K10615; EC 2.3.2.26]
- SAE1 (114603057): SUMO-activating enzyme subunit 1 [K10684; EC 6.2.1.45]
- UBA2 (114601824): SUMO-activating enzyme subunit 2 [K10685; EC 6.2.1.45]
- UBA3 (114591846): NEDD8-activating enzyme E1 catalytic subunit isoform X1 [K10686; EC 6.2.1.64]
- UBE2F (114583211): NEDD8-conjugating enzyme UBE2F isoform X1 [K10687; EC 2.3.2.34]
- UBE2W (114600507): ubiquitin-conjugating enzyme E2 W isoform X1 [K10688; EC 2.3.2.23, 2.3.2.25]
- UBA6 (114581514): ubiquitin-like modifier-activating enzyme 6 [K10699; EC 6.2.1.45]
- 114581965: ubiquitin-like modifier-activating enzyme 6 [K10699; EC 6.2.1.45]
- ANAPC13 (114597716): anaphase-promoting complex subunit 13 [K12456]
- 114606317: E3 ubiquitin-protein ligase NEDD4-like isoform X1 [K13305; EC 2.3.2.26]
- BIRC2 (114595659): baculoviral IAP repeat-containing protein 2 isoform X1 [K16060]
- BIRC7 (114599742): baculoviral IAP repeat-containing protein 7/8 [K16061]
- PIAS2 (114606605): E3 SUMO-protein ligase PIAS2 [K16063; EC 2.3.2.-]
- PIAS3 (114586122): E3 SUMO-protein ligase PIAS3 [K16064; EC 2.3.2.-]
- PIAS4 (114588302): E3 SUMO-protein ligase PIAS4 isoform X1 [K16065; EC 2.3.2.27]
- UBE2E3 (114606240): ubiquitin-conjugating enzyme E2 E3 isoform X1 [K20217; EC 2.3.2.23]
- 114607241: ubiquitin-conjugating enzyme E2 E2 isoform X1 [K20217; EC 2.3.2.23]
- UBE2E1 (114607776): ubiquitin-conjugating enzyme E2 E1 [K20217; EC 2.3.2.23]
- CBLB (114595893): LOW QUALITY PROTEIN: E3 ubiquitin-protein ligase CBL-B [K22517; EC 2.3.2.27]
- CBLC (114603339): E3 ubiquitin-protein ligase CBL-C [K22518; EC 2.3.2.27]
- ANAPC15 (114595502): anaphase-promoting complex subunit 15 isoform X1 [K25228]
- ANAPC16 (114597249): anaphase-promoting complex subunit 16 [K25229]

Name of this pathway: Ubiquitin mediated proteolysis - Podarcis muralis (common wall lizard)
KEGG pathway pmua04120
Class: Genetic Information Processing > Folding, sorting and degradation

Protein ubiquitination plays an important role in eukaryotic cellular processes. It mainly functions as a signal for 26S proteasome dependent protein degradation. The addition of ubiquitin to proteins being degraded is performed by a reaction cascade consisting of three enzymes, named E1 (ubiquitin activating enzyme), E2 (ubiquitin conjugating enzyme), and E3 (ubiquitin ligase). Each E3 has specificity to its substrate, or proteins to be targeted by ubiquitination. Many E3s are discovered in eukaryotes and they are classified into four types: HECT type, U-box type, single RING-finger type, and multi-subunit RING-finger type. Multi-subunit RING-finger E3s are exemplified by cullin-Rbx E3s and APC/C. They consist of a RING-finger-containing subunit (RBX1 or RBX2) that functions to bind E2s, a scaffold-like cullin molecule, adaptor proteins, and a target recognizing subunit that binds substrates.
